# Corynebacterium diphtheriae bv. mitis 632/19

Carbohydrate-active enzymes of this genome, by CAZy family (locus or protein name [GenBank protein]).
Taxonomy ID: 1806053
Lineage: cellular organisms; Bacteria; Bacillati; Actinomycetota; Actinomycetes; Mycobacteriales; Corynebacteriaceae; Corynebacterium; Corynebacterium diphtheriae
Glycoside Hydrolases (GH) in 20 proteins; GlycosylTransferases (GT) in 27 proteins; Carbohydrate Esterases (CE) in 6 proteins; Carbohydrate-Binding Modules (CBM) in 3 proteins

GH3
  NY036_06660 [UWF25602.1]
GH13
  NY036_03245 [UWF27107.1]
  NY036_00420 [UWF26581.1]
  NY036_03240 [UWF27106.1]
GH18
  NY036_06575 (fragment) [UWF25586.1]
GH25
  NY036_01665 [UWF26816.1]
  NY036_06045 [UWF27602.1]
GH32
  NY036_00800 [UWF26654.1]
GH33
  NY036_04220 [UWF27280.1]
  NY036_03190 [UWF27097.1]
GH76
  NY036_07055 [UWF27682.1]
GH77
  NY036_08860 (MalQ) [UWF25987.1]
GHnc
  NY036_07010 [UWF25661.1]
  NY036_01960 [UWF26873.1]
  NY036_01365 [UWF26761.1]
  NY036_02050 [UWF26891.1]
  NY036_01170 [UWF26725.1]
GT1
  NY036_07120 (fragment) [UWF25679.1]
GT2
  NY036_06515 [UWF25574.1]
  NY036_11280 [UWF26433.1]
  NY036_04850 [UWF27389.1]
  NY036_02475 [UWF26964.1]
GT4
  NY036_06630 [UWF25596.1]
  NY036_09340 [UWF26076.1]
  NY036_03970 (MshA) [UWF27237.1]
  NY036_03775 [UWF27202.1]
  NY036_00790 (GlgA) [UWF26652.1]
  NY036_10495 [UWF26291.1]
GT20
  NY036_07765 [UWF25801.1]
GT28
  NY036_09450 (MurG) [UWF26098.1]
GT35
  NY036_09680 [UWF26142.1]
GT39
  NY036_01395 [UWF26766.1]
GT51
  NY036_04385 [UWF27311.1]
  NY036_06105 [UWF27614.1]
GT53
  NY036_04895 [UWF27397.1]
GT81
  NY036_00820 [UWF26658.1]
GT85
  NY036_04890 [UWF27659.1]
GT87
  NY036_06540 [UWF25579.1]
  NY036_07395 [UWF25730.1]
  NY036_06275 [UWF27674.1]
GT89
  NY036_06530 [UWF25577.1]
GT119
  NY036_09445 (FtsW) [UWF26097.1]
  NY036_05390 [UWF27486.1]
GTnc
  NY036_04545 [UWF27340.1]
CE1
  NY036_06545 [UWF25580.1]
  NY036_06535 [UWF25578.1]
CE4
  NY036_04770 [UWF27379.1]
CE9
  NY036_03295 [UWF27117.1]
CE14
  NY036_01110 (McA) [UWF26714.1]
  NY036_00890 (MshB) [UWF26671.1]
CBM48+GH13
  NY036_09585 (GlgX) [UWF26124.1]
  NY036_01240 (PulA) [UWF26736.1]
  NY036_00425 (GlgB) [UWF26582.1]